# SLC6A5
Organism: Homo sapiens

Predicted complexes listed under this subunit:
1. STARD3NL, GPR108, SLC6A5 [hu.MAP3]